NRAGE signals death through JNK

Organism: Drosophila melanogaster
Source: Reactome R-DME-193648; GO: positive regulation of apoptotic process (GO:0043065)

Inferred computationally, by protein orthology, from the curated human pathway; names of forms and residue numbers follow that pathway's proteins.

PMID: 12376548

Part of: Cell death signalling via NRAGE, NRIF and NADE

Steps (the source gives no order; links and order are inferred where one step's product is used by another):

1. p75NTR indirectly activates RAC and Cdc42 via a guanyl-nucleotide exchange factor
RAC1:GDP [plasma membrane] + GTP [cytosol] -> RAC1:GTP [plasma membrane] + GDP [cytosol]
Catalysed by: GEFs [cytosol], guanyl-nucleotide exchange factor activity
Where:
  RAC1:GDP = complex of GGC-PalmC-RAC1 (Rac1), GDP
  GGC-PalmC-RAC1 (Rac1): with S-palmitoyl-L-cysteine at 178, S-geranylgeranyl-L-cysteine at 189
  RAC1:GTP = complex of GGC-PalmC-RAC1 (Rac1), GTP
  GEFs = any of Vav(1-845), sif(2-1591), TRIO, pbl, GEFmeso(1-1386), CG13812 (CG42674), Sos, RhoGAP1A, cyst(1-2813), Exn(1-1597), RtGEF(1-776), RhoGEF3(1-516), RhoGEF2(1-1522), CG14318 (CG43102), Dap160(1-1721), MCF2 (CG30440), G13-activated p115-RhoGEF, CG12432 (CG43658)
  G13-activated p115-RhoGEF = complex of RhoGEF2(1-912), G-protein alpha (13):GTP
  G-protein alpha (13):GTP = complex of GNA13 (cta), GTP
PMID: 11756498
Followed by: step 2

2. GTP-bound RAC contributes to JNK activation
2 ATP + MAPK8 (bsk) -> p-T,Y-MAPK8 (bsk) + 2 ADP
Compartment: cytosol
Activators (+): RAC1:GTP [plasma membrane]
Where:
  p-T,Y-MAPK8 (bsk): with O-phospho-L-threonine, O4'-phospho-L-tyrosine
PMID: 9520479
Followed by: step 3

3. Active JNK moves to the nucleus and phosphorylates different transcription factors
p-T,Y-MAPK8 (bsk) [cytosol] -> p-T,Y-MAPK8 (bsk) [nucleoplasm]
PMID: 12097334

Members (20): CG30440, CG42674, CG43102, CG43658, Dap160, Exn, GEFmeso, Rac1, RhoGAP1A, RhoGEF2, RhoGEF3, RtGEF, Sos, Vav, bsk, cta, cyst, pbl, sif, trio